Starch and sucrose metabolism in Citrobacter sedlakii
Subsystem of 67826.48 (emmamglass/ProbioticsAndWomensHealth), a genome-scale metabolic model of Citrobacter sedlakii. It holds 19 reactions and 36 genes.
The model file names no subsystems; reactions are grouped by the subsystem or pathway that their identifiers have in BiGG, VMH, KEGG or MetaCyc, so a group may be only a fragment of its pathway.
Gene identifiers with a prefix, such as kpj:N559_3834, appear to be sequence matches in KEGG and can belong to other species.

1. Beta-Fructofuranosidase, EC 3.2.1.26
   6-Phosphosucrose + H2O ⇌ D-glucose-6-phosphate + D-Fructose  (cytosol)
   Genes: kpj:N559_3834

2. Sucrose:Phosphate Alpha-D-Glucosyltransferase, EC 2.4.1.7
   Phosphate + Sucrose ⇌ D-Fructose + Glucose-1-phosphate  (cytosol)
   Genes: dori:FH5T_18340

3. 1,4-alpha-D-Glucan:orthophosphate alpha-D-glucosyltransferase, EC 2.4.1.1
   Amylose + Glucose-1-phosphate ⇌ Starch + Phosphate  (cytosol)
   Genes: cro:ROD_44071 or cro:ROD_43971 or cro:ROD_43941 or cro:ROD_44061

4. Adenosine Diphosphate Glucose Pyrophosphorylase, EC 2.7.7.27
   ATP + Glucose-1-phosphate → ADPglucose + PPi  (cytosol)
   Genes: cro:ROD_43951

5. UDP glucuronic epimerase, EC 5.1.3.6
   UDPglucuronate ⇌ UDPgalacturonate  (cytosol)
   Genes: deo:CAY53_10930

6. beta-D-Glucose 1-phosphate 1,6-phosphomutase, EC 5.4.2.6
   beta-D-Glucose 1-phosphate ⇌ beta-D-Glucose 6-phosphate  (cytosol)
   Genes: sphz:E3D81_08055 or csh:Closa_0870 or cro:ROD_16921 or hyd:PK28_10660

7. D-Glucoside glucohydrolase, EC 3.2.1.21
   D-Glucoside + H2O ⇌ ROH + D-Glucose  (cytosol)
   Genes: lxy:O159_27230 or cro:ROD_13571 or mfol:DXT68_14260 or noa:BKM31_32915 or eic:NT01EI_3243 or ecp:ECP_2171 or now:GBF35_11770

8. Alpha,Alpha-Trehalase (Vacuolar), EC 3.2.1.28
   TRHL + H2O ⇌ 2 D-Glucose  (cytosol)
   Genes: cro:ROD_42921 or cro:ROD_18211

9. Cellobiose Glucohydrolase, EC 3.2.1.21
   CELB + H2O ⇌ 2 beta-D-Glucose  (cytosol)
   Genes: lxy:O159_27230 or cro:ROD_13571 or mfol:DXT68_14260 or noa:BKM31_32915 or eic:NT01EI_3243 or ecp:ECP_2171 or now:GBF35_11770

10. Sucrose-Phosphatase, EC 3.1.3.24
   H2O + 6-Phosphosucrose → Phosphate + Sucrose  (cytosol)
   Genes: nwr:E3U44_09995

11. R06088, EC 3.2.1.20, 3.2.1.26, 3.2.1.48
   Sucrose + H2O ⇌ FRUCTOSE + ALPHA-D-GLUCOSE  (cytosol)
   Genes: kpj:N559_3834 or ane:AN27039_2097 or sna:Snas_3307 or sei:SPC_4122 or laci:CW733_16145 or saca:FFV09_16835 or cro:ROD_04481

12. maltose glucohydrolase, EC 3.2.1.20
   Maltose + H2O ⇌ 2 ALPHA-D-GLUCOSE  (cytosol)
   Genes: ane:AN27039_2097 or sna:Snas_3307 or laci:CW733_16145 or saca:FFV09_16835 or cro:ROD_04481

13. Alpha,Alpha-Trehalose-6-Phosphate Phosphoglucohydrolase, EC 3.2.1.122
   H2O + Trehalose 6-phosphate ⇌ ALPHA-D-GLUCOSE + 6-O-phosphonato-alpha-D-glucopyranose  (cytosol)
   Genes: cro:ROD_33101

14. Udpglucose:D-Glucose-6-Phosphate 1-Alpha-D-Glucosyltransferase, Nucleus, EC 2.4.1.15
   UDP-glucose + 6-O-phosphonato-alpha-D-glucopyranose ⇌ UDP + Trehalose 6-phosphate  (cytosol)
   Genes: cro:ROD_19481

15. R06228, EC 3.1.3.12
   Trehalose 6-phosphate + H2O ⇌ Phosphate + TRHL  (cytosol)
   Genes: cfar:CI104_15575

16. rxn11965, EC 2.7.1.69
   TRHL + Protein N-pros-phosphohistidine ⇌ Trehalose 6-phosphate + Protein histidine  (cytosol)
   Genes: cro:ROD_33111 or sty:STY2670

17. Protein-N(pai)-phosphohistidine:sugar N(pai)-phosphotransferase, EC 2.7.1.69
   Maltose + Protein N-pros-phosphohistidine ⇌ maltose-6-phosphate + Protein histidine  (cytosol)
   Genes: sty:STY2670 or cro:ROD_14481

18. Maltose alpha-D-glucosylmutase, EC 5.4.99.16
   Maltose ⇌ TRHL  (cytosol)
   Genes: ear:CCG30120

19. Hexokinase, EC 2.7.1.1, 2.7.1.4
   ATP + FRUCTOSE ⇌ ADP + H+ + 6-O-phosphonato-beta-D-fructofuranose  (cytosol)
   Genes: cfar:CI104_06115

Genes: kpj:N559_3834, ane:AN27039_2097, sna:Snas_3307, sei:SPC_4122, laci:CW733_16145, saca:FFV09_16835, cro:ROD_04481, cro:ROD_42921, cro:ROD_18211, deo:CAY53_10930, cro:ROD_44071, cro:ROD_43971, cro:ROD_43941, cro:ROD_44061, sphz:E3D81_08055, csh:Closa_0870, cro:ROD_16921, hyd:PK28_10660, lxy:O159_27230, cro:ROD_13571, mfol:DXT68_14260, noa:BKM31_32915, eic:NT01EI_3243, ecp:ECP_2171, now:GBF35_11770, nwr:E3U44_09995, cfar:CI104_15575, cfar:CI104_06115, cro:ROD_19481, cro:ROD_43951, cro:ROD_33111, sty:STY2670, cro:ROD_14481, ear:CCG30120, cro:ROD_33101, dori:FH5T_18340